Organism: Malonomonas rubra DSM 5091. Proteins placed by automatic annotation (unreviewed entries).

Member: thymidylate synthase (FAD) (EC 2.1.1.148). Genes: thyX (SAMN02745165_01217, A0A1M6FB92), thyX (SAMN02745165_02244, A0A1M6ITY7)
  dUMP + (6R)-5,10-methylene-5,6,7,8-tetrahydrofolate + NADPH + H(+) = dTMP + (6S)-5,6,7,8-tetrahydrofolate + NADP(+) [RHEA:29043]

Pathway: dTTP biosynthesis (pyrimidine metabolism) in Malonomonas rubra DSM 5091.
